Urea degradation in Salipiger bermudensis HTCC2601

Class: Nitrogen metabolism. Proteins placed by automatic annotation (unreviewed entries).

Sub-pathway: CO(2) and NH(3) from urea (urease route)
Step 1 of 1: urease (EC 3.5.1.5). Genes: ureC (R2601_18890, Q0FQX6), ureB (R2601_18875, Q0FQX9), ureA (R2601_18865, Q0FQY1), ureB (R2601_13449, Q0FRM4), ureC (R2601_13444, Q0FRM5)
  urea + 2 H2O + H(+) = hydrogencarbonate + 2 NH4(+) [RHEA:20557]
